L-homocysteine biosynthesis in Thermococcus paralvinellae

Class: Amino-acid biosynthesis. Proteins placed by automatic annotation (unreviewed entries).

Sub-pathway: L-homocysteine from S-adenosyl-L-homocysteine
Step 1 of 1: adenosylhomocysteinase (EC 3.13.2.1). Genes: ahcY (TES1_1136, W0I7U3)
  S-adenosyl-L-homocysteine + H2O = L-homocysteine + adenosine [RHEA:21708]
